Organism: Homo sapiens
Evidence: text mining, prediction, high-throughput screens or automatic expansion of pathway diagrams; not curated as such by hand

Text-mined or predicted regulation:
Transcription factors without a cited paper, each regulates transcription of [this gene product]: BMAL1, CLOCK [ReMap, DoRothEA confidence D]; CEBPA, CTCF, E2F1, EGR1, FOXA1, GATA3, HNF4A, TFAP2C, ZNF263 [PAZAR, DoRothEA confidence D]

Intercellular roles and location: intracellular

Target: GRID2IP
Identifier: A4D2P6
Protein name: Delphilin